Organism: Miscanthus sinensis
Source: MapMan bin assignment (PLAZA 5.0)

Genes assigned to this bin (42):
Misin01G293500, Misin01G493000, Misin01G493200, Misin01G493300, Misin02G282300, Misin02G282400, Misin04G035500, Misin04G266200, Misin05G155800, Misin05G156300, Misin05G156400, Misin05G156600, Misin05G280300, Misin05G308500, Misin06G148100, Misin06G148200, Misin06G148300, Misin06G148700, Misin06G148800, Misin06G271600, Misin06G367700, Misin07G156900, Misin11G213100, Misin11G213200, Misin16G021800,
Misin16G032700, Misin16G054800, Misin17G048300, Misin17G048600, Misin17G048900, Misin17G049000, Misin17G049100, Misin17G049300, Misin17G063100, Misin17G063200, Misin17G063300, Misin17G063400, MisinT203800, MisinT364200, MisinT364300, MisinT416200, MisinT439900

MapMan bin: Redox homeostasis > glutathione-based redox regulation > glutathione S-transferase activities > class phi glutathione S-transferase
Identifier: 10.3.3.4
Parent bin: Redox homeostasis > glutathione-based redox regulation > glutathione S-transferase activities
